Organism: Lactuca sativa
Source: MapMan bin assignment (PLAZA 5.0)

Genes assigned to this bin (1):
- Lsat_1_v5_gn_4_151541

MapMan bin: Protein biosynthesis > ribosome biogenesis > rRNA biosynthesis > post-transcriptional rRNA modification > methylation > rRNA adenosine dimethylase (DIM1B)
Identifier: 17.1.1.2.1.2
Parent bin: Protein biosynthesis > ribosome biogenesis > rRNA biosynthesis > post-transcriptional rRNA modification > methylation
